Regulon: PEQU_30721 targets
Species: Phalaenopsis equestris
Database: PlantRegMap

Genes with the motif in their promoter (270):
PEQU_11102, PEQU_23483, PEQU_01594, PEQU_24503, PEQU_38947, PEQU_30768, PEQU_40526, PEQU_20755, PEQU_09543, PEQU_12786, PEQU_08453, PEQU_03512, PEQU_10749, PEQU_06993, PEQU_15074, PEQU_04454, PEQU_24467, PEQU_29941, PEQU_24694, PEQU_20890, PEQU_32616, PEQU_11155, PEQU_08581, PEQU_30694, PEQU_20446,
PEQU_12592, PEQU_28766, PEQU_14242, PEQU_42055, PEQU_41583, PEQU_18825, PEQU_20784, PEQU_35600, PEQU_09234, PEQU_23871, PEQU_14410, PEQU_09095, PEQU_19787, PEQU_15642, PEQU_04467, PEQU_02468, PEQU_07556, PEQU_06385, PEQU_27723, PEQU_28190, PEQU_07555, PEQU_13770, PEQU_17471, PEQU_38709, PEQU_18810,
PEQU_21367, PEQU_19746, PEQU_03995, PEQU_08539, PEQU_41119, PEQU_15039, PEQU_09888, PEQU_24398, PEQU_23232, PEQU_30507, PEQU_00578, PEQU_32612, PEQU_14501, PEQU_18066, PEQU_37293, PEQU_23214, PEQU_33262, PEQU_00511, PEQU_30046, PEQU_20655, PEQU_07376, PEQU_12380, PEQU_39724, PEQU_03999, PEQU_19514,
PEQU_09294, PEQU_34625, PEQU_28467, PEQU_39312, PEQU_05180, PEQU_20044, PEQU_30452, PEQU_19442, PEQU_08631, PEQU_12814, PEQU_42184, PEQU_30685, PEQU_13557, PEQU_20071, PEQU_07971, PEQU_08373, PEQU_04100, PEQU_07200, PEQU_10433, PEQU_41929, PEQU_13002, PEQU_02682, PEQU_38489, PEQU_42239, PEQU_12139,
PEQU_09661, PEQU_39563, PEQU_12659, PEQU_10559, PEQU_16396, PEQU_07086, PEQU_19524, PEQU_12132, PEQU_20611, PEQU_26447, PEQU_34242, PEQU_27930, PEQU_21046, PEQU_04017, PEQU_25797, PEQU_20718, PEQU_29954, PEQU_17787, PEQU_01919, PEQU_00169, PEQU_04570, PEQU_11316, PEQU_21393, PEQU_20919, PEQU_30578,
PEQU_11479, PEQU_13656, PEQU_33092, PEQU_16016, PEQU_13010, PEQU_08123, PEQU_12862, PEQU_23158, PEQU_16296, PEQU_38428, PEQU_23670, PEQU_01697, PEQU_20047, PEQU_39365, PEQU_36095, PEQU_04834, PEQU_40359, PEQU_07243, PEQU_21903, PEQU_40105, PEQU_17315, PEQU_24032, PEQU_41327, PEQU_19309, PEQU_28657,
PEQU_23685, PEQU_05523, PEQU_26703, PEQU_13286, PEQU_19463, PEQU_10995, PEQU_26749, PEQU_05243, PEQU_19932, PEQU_07203, PEQU_12401, PEQU_12863, PEQU_16593, PEQU_02578, PEQU_41293, PEQU_23811, PEQU_20909, PEQU_03281, PEQU_29953, PEQU_14397, PEQU_26825, PEQU_24566, PEQU_21784, PEQU_02202, PEQU_10094,
PEQU_03802, PEQU_24190, PEQU_16234, PEQU_20461, PEQU_21820, PEQU_14582, PEQU_13784, PEQU_41026, PEQU_37376, PEQU_22421, PEQU_34307, PEQU_27001, PEQU_11686, PEQU_10089, PEQU_08344, PEQU_08700, PEQU_22356, PEQU_18675, PEQU_14238, PEQU_01259, PEQU_29321, PEQU_37926, PEQU_37513, PEQU_10052, PEQU_07103,
PEQU_33474, PEQU_05312, PEQU_28213, PEQU_20724, PEQU_16966, PEQU_21912, PEQU_18601, PEQU_31973, PEQU_38368, PEQU_20485, PEQU_19773, PEQU_27855, PEQU_34094, PEQU_39821, PEQU_03051, PEQU_11327, PEQU_15278, PEQU_15021, PEQU_12543, PEQU_40134, PEQU_14740, PEQU_19815, PEQU_16015, PEQU_26116, PEQU_41297,
PEQU_25630, PEQU_34120, PEQU_04238, PEQU_24767, PEQU_35923, PEQU_39173, PEQU_32630, PEQU_18306, PEQU_35512, PEQU_41890, PEQU_04525, PEQU_27011, PEQU_07653, PEQU_36464, PEQU_07191, PEQU_09664, PEQU_27679, PEQU_11646, PEQU_07689, PEQU_20497, PEQU_11468, PEQU_25267, PEQU_02678, PEQU_36514, PEQU_38104,
PEQU_01741, PEQU_41730, PEQU_32114, PEQU_18435, PEQU_04587, PEQU_39454, PEQU_08513, PEQU_12405, PEQU_36502, PEQU_40419, PEQU_30722, PEQU_14174, PEQU_33066, PEQU_28817, PEQU_05879, PEQU_27171, PEQU_39008, PEQU_17264, PEQU_21024, PEQU_10684
